Organism: Canis lupus familiaris

Ligands in cell-cell communication lists:
- PNOC: listed by ConnectomeDB2025; inferred from the human pair; PMID 10369464, 10692489, 11097863, 12070757, 12967935, 22827708, 7481766, 8849681

Receptor: OPRL1